UDP-N-acetyl-alpha-D-glucosamine biosynthesis in Halteria grandinella

Class: Nucleotide-sugar biosynthesis. Proteins placed by automatic annotation (unreviewed entries).

Sub-pathway: N-acetyl-alpha-D-glucosamine 1-phosphate from alpha-D-glucosamine 6-phosphate (route I)
Step 1 of 2: glucosamine-phosphate N-acetyltransferase (EC 2.3.1.4). Genes: FGO68_gene6689 (A0A8J8NEV8)
  D-glucosamine 6-phosphate + acetyl-CoA = N-acetyl-D-glucosamine 6-phosphate + CoA + H(+) [RHEA:10292]
